# Other glycan degradation - Fontisphaera persica
KEGG pathway fpes00511
Organism: Fontisphaera persica (Prokaryotes > Bacteria > Verrucomicrobiota > Fontisphaera)
Genes are placed on KEGG's reference pathway by orthology. The organism may not use every step.
Class: Metabolism > Glycan biosynthesis and metabolism

## Genes
NXS98_01420: sialidase family protein [K01186; EC 3.2.1.18]
NXS98_12345: alpha-L-fucosidase [K01206; EC 3.2.1.51]
NXS98_13930: alpha-L-fucosidase [K01206; EC 3.2.1.51]
NXS98_17060: alpha-L-fucosidase [K01206; EC 3.2.1.51]
NXS98_02010: glycoside hydrolase family 95 protein [K15923; EC 3.2.1.51]
NXS98_10050: glycoside hydrolase family 95 protein [K15923; EC 3.2.1.51]
